# Adoxophyes orana nucleopolyhedrovirus

Carbohydrate-active enzymes of this genome, by CAZy family (locus or protein name [GenBank protein]).
Taxonomy ID: 542343
Lineage: Viruses; Viruses incertae sedis; Naldaviricetes; Lefavirales; Baculoviridae; Alphabaculovirus; unclassified Alphabaculovirus
GlycosylTransferases (GT) in 1 proteins; Polysaccharide Lyases (PL) in 1 proteins; Carbohydrate-Binding Modules (CBM) in 1 proteins

GT8
  P13 [ACF05376.1]
PL23
  AdorNPV_gp047 [ACF05339.1]
CBM14
  ORF [ACF05312.1]